Organism: Streptococcus mitis. Proteins placed by automatic annotation (unreviewed entries).

Member: UTP--glucose-1-phosphate uridylyltransferase (EC 2.7.7.9). Genes: galU (Q706G7)
  alpha-D-glucose 1-phosphate + UTP + H(+) = UDP-alpha-D-glucose + diphosphate [RHEA:19889]

Pathway: nucleotide-sugar metabolism (carbohydrate metabolism) in Streptococcus mitis.
